Nitrate assimilation

Organism: Marchantia polymorpha
Source: Plant Reactome R-MPO-1119291; GO: nitrate assimilation (GO:0042128)

Inferred computationally, by protein orthology, from the curated rice pathway; names of forms and residue numbers follow that pathway's proteins.

Part of: Inorganic nutrients metabolism

Steps (the source gives no order):

1. Formation of L-Gln from L-Glu in cytosol
Inputs: NH3 + ATP + L-Glu
Outputs: ADP + L-Gln + Pi
Takes place in: cytosol
Catalyst: Homologues of glutamate-ammonia ligase, glutamine synthetase activity (EC 6.3.1.2)
Where:
  L-Glu = L-glutamate(1-)
  L-Gln = L-glutamine zwitterion
  Homologues of glutamate-ammonia ligase = any of Mp3g09300_L2, Mp1g03980, Mp6g15560, Mp3g09300_L1, Mp3g09300_L3, Mp3g09300_R1, Mp3g09300_R2, Mp3g09300_R3
Leads on, in another pathway, to: L-glutamine+2-oxaloglutarate+ 2 reduced ferredoxins->2 L-glutamate+2 oxidized ferredoxins (in Glutamate biosynthesis V); glutamate synthesis (NADH dependent) plastidic (in Glutamate biosynthesis IV)

2. nitrate reductase (NADH)
Inputs: H+ + NADH + NO3-
Outputs: H2O + NAD+ + Nitrite
Takes place in: cytosol
Catalyst: Mp2g10860, nitrate reductase (NADH) activity (EC 1.7.1.1)
Where:
  NO3- = nitrate

Members (9): Mp1g03980, Mp2g10860, Mp3g09300_L1, Mp3g09300_L2, Mp3g09300_L3, Mp3g09300_R1, Mp3g09300_R2, Mp3g09300_R3, Mp6g15560